Gut microbiome atlas model msp_0841: genome-scale metabolic model of unclassified Oscillibacter (metagenomic species pangenome msp_0841)
An automatically built model of a metagenomic species pangenome from the Human Gut Microbiome Atlas. It has no gene rules.

The model has 1321 reactions, 1343 metabolites and 0 genes. Metabolites by compartment: cytosol 1207, boundary 135, extracellularC 1.
The model file names no subsystems; reactions are grouped by the subsystem or pathway that their identifiers have in BiGG, VMH, KEGG or MetaCyc, so a group may be only a fragment of its pathway.

Subsystems (reactions, genes):
- Reactions with no subsystem: 383, 0
- Transport: 146, 0
- Exchange and demand reactions: 126, 0
- Purine metabolism: 53, 0
- Pyrimidine metabolism: 45, 0
- Porphyrin and chlorophyll metabolism: 31, 0
- Cysteine and methionine metabolism: 26, 0
- Arginine and proline metabolism: 22, 0
- Glycolysis / Gluconeogenesis: 18, 0
- Glycine, serine and threonine metabolism: 18, 0
- Pentose phosphate pathway: 16, 0
- Terpenoid backbone biosynthesis: 16, 0
- Aminoacyl-tRNA biosynthesis: 16, 0
- Nicotinate and nicotinamide metabolism: 15, 0
- Alanine, aspartate and glutamate metabolism: 15, 0
- Phenylalanine, tyrosine and tryptophan biosynthesis: 15, 0
- One carbon pool by folate: 15, 0
- Lysine biosynthesis: 13, 0
- Folate biosynthesis: 13, 0
- Valine, leucine and isoleucine degradation: 12, 0
- Drug metabolism - other enzymes: 12, 0
- Amino sugar and nucleotide sugar metabolism: 11, 0
- Starch and sucrose metabolism: 10, 0
- Pyruvate metabolism: 10, 0
- Fatty acid biosynthesis: 10, 0
- Glycerolipid metabolism: 10, 0
- Peptidoglycan biosynthesis: 10, 0
- Pantothenate and CoA biosynthesis: 8, 0
- Thiamine metabolism: 8, 0
- Butanoate metabolism: 8, 0
- Glyoxylate and dicarboxylate metabolism: 7, 0
- Histidine metabolism: 7, 0
- Riboflavin metabolism: 6, 0
- Vitamin B6 metabolism: 6, 0
- Phenylalanine metabolism: 6, 0
- Glycerophospholipid metabolism: 6, 0
- Fatty Acid Degradation: 6, 0
- Valine, leucine and isoleucine biosynthesis: 6, 0
- Fatty acid elongation: 6, 0
- alpha-Linolenic acid metabolism: 6, 0
- Propanoate metabolism: 5, 0
- Cyanoamino acid metabolism: 5, 0
- Methane metabolism: 4, 0
- Streptomycin biosynthesis: 4, 0
- Synthesis and degradation of ketone bodies: 4, 0
- Ubiquinone and other terpenoid-quinone biosynthesis: 4, 0
- Fructose and mannose metabolism: 4, 0
- Sphingolipid metabolism: 4, 0
- Primary bile acid biosynthesis: 4, 0
- Selenocompound metabolism: 4, 0
- Nitrogen metabolism: 3, 0
- D-Glutamine and D-glutamate metabolism: 3, 0
- Galactose metabolism: 3, 0
- Citrate cycle (TCA cycle): 3, 0
- Glutathione metabolism: 3, 0
- Sulfur metabolism: 3, 0
- Tryptophan metabolism: 3, 0
- Carbon fixation in photosynthetic organisms: 3, 0
- Pentose and glucuronate interconversions: 3, 0
- Lipopolysaccharide biosynthesis: 3, 0
- Styrene degradation: 3, 0
- Limonene and pinene degradation: 3, 0
- Taurine and hypotaurine metabolism: 2, 0
- D-Alanine metabolism: 2, 0
- Lysine degradation: 2, 0
- Biotin metabolism: 2, 0
- Inositol phosphate metabolism: 2, 0
- Benzoate degradation: 2, 0
- Steroid hormone biosynthesis: 2, 0
- Tyrosine metabolism: 2, 0
- Caprolactam degradation: 2, 0
- Phosphonate and phosphinate metabolism: 2, 0
- enterobacterial common antigen biosynthesis: 2, 0
- Atrazine degradation: 2, 0
- Aminobenzoate degradation: 2, 0
- Ascorbate and aldarate metabolism: 2, 0
- Butirosin and neomycin biosynthesis: 2, 0
- Naphthalene degradation: 2, 0
- Geraniol degradation: 2, 0
- Chloroalkane and chloroalkene degradation: 2, 0
- (aminomethyl)phosphonate degradation: 1, 0
- pyruvate fermentation to acetate and lactate I: 1, 0
- superoxide radicals degradation: 1, 0
- glucose and glucose-1-phosphate degradation: 1, 0
- superpathway of chorismate metabolism: 1, 0
- sedoheptulose bisphosphate bypass: 1, 0
- L-lysine biosynthesis I: 1, 0
- C5-Branched dibasic acid metabolism: 1, 0
- Polyketide sugar unit biosynthesis: 1, 0
- beta-Alanine metabolism: 1, 0
- superpathway of seleno-compound metabolism: 1, 0
- D-Arginine and D-ornithine metabolism: 1, 0
- lactose degradation II: 1, 0
- Phenylpropanoid biosynthesis: 1, 0
- Chlorocyclohexane and chlorobenzene degradation: 1, 0
- poly(ribitol phosphate) wall teichoic acid biosynthesis I (B. subtilis): 1, 0
- acetyl-CoA fermentation to butanoate II: 1, 0
- unsaturated, even numbered fatty acid beta-oxidation: 1, 0
- Biosynthesis of ansamycins: 1, 0
- Metabolism of xenobiotics by cytochrome P450: 1, 0
- glycine betaine biosynthesis IV (from glycine): 1, 0
- kojibiose degradation: 1, 0
- long-chain fatty acid activation: 1, 0
- N-Glycan biosynthesis: 1, 0
- Ether lipid metabolism: 1, 0
- Glycosphingolipid biosynthesis - ganglio series: 1, 0
- Penicillin and cephalosporin biosynthesis: 1, 0
- vancomycin resistance I: 1, 0
- Biosynthesis of unsaturated fatty acids: 1, 0
- superpathway of phospholipid biosynthesis I (bacteria): 1, 0
- sulfide oxidation III (persulfide dioxygenase): 1, 0
- ketogluconate metabolism: 1, 0
- ATP biosynthesis: 1, 0
- L-leucine degradation I: 1, 0

Biomass reaction Biomass_Bacteria: 54.613 H2O + 59.98 ATP + 0.001787 NAD + 4.5e-05 NADH + 0.000335 NADPH + 0.000112 NADP + 0.000168 CoA + 0.01128 NH3 + 0.000223 FAD + 0.000223 Pyridoxal phosphate + 0.000223 S-Adenosyl-L-methionine + 0.000279 Acetyl-CoA + 0.2557 L-Glutamate + 0.000223 Heme + 0.003008 Mn2+ + 0.5953 Glycine + 0.003008 Zn2+ + 0.4991 L-Alanine + 0.2091 GTP + 0.3334 L-Lysine + 0.2342 L-Aspartate + 0.000223 GSH + 0.00376 Sulfate + 0.2874 L-Arginine + 0.1298 CTP + 0.2557 L-Glutamine + 0.2097 L-Serine + 0.000223 TPP + 0.003008 Cu2+ + 0.1493 L-Methionine + 0.1401 UTP + 0.004512 Ca2+ + 0.05523 L-Tryptophan + 0.18 L-Phenylalanine + 0.134 L-Tyrosine + 3.1e-05 Malonyl-CoA + 9.8e-05 Succinyl-CoA + 0.08899 L-Cysteine + 0.000223 Tetrahydrofolate + 0.004512 Cl- + 0.4378 L-Leucine + 0.02481 dATP + 0.03327 Putrescine + 0.0921 L-Histidine + 0.000223 5-10-Methylenetetrahydrofolate + 0.2148 L-Proline + 0.2342 L-Asparagine + 0.003008 Co2+ + 0.4119 L-Valine + 0.2465 L-Threonine + 0.000223 10-Formyltetrahydrofolate + 0.000223 Chorismate + 0.000223 Riboflavin + 0.02561 dGTP + 0.007519 Mg + 0.006744 Spermidine + 0.2823 L-Isoleucine + 0.000223 5-Methyltetrahydrofolate + 0.02561 dCTP + 0.02481 TTP + 0.000223 Siroheme + 5.5e-05 Bactoprenyl diphosphate + 0.006767 Fe2+ + 0.006767 fe3 + 0.001345 two linked disacharide tripeptide murein units (uncrosslinked, middle of chain) + 0.000605 two disacharide linked murein units, tripeptide crosslinked tetrapeptide (A2pm->D-ala) (middle of chain) + 0.005381 two linked disacharide tetrapeptide murein units (uncrosslinked, middle of chain) + 0.005448 two disacharide linked murein units, tetrapeptide corsslinked tetrapeptide (A2pm->D-ala) (middle of chain) + 0.000673 three disacharide linked murein units (tetrapeptide crosslinked tetrapeptide (A2pm->D-ala) & tetrapeptide corsslinked tetrapeptide (A2pm->D-ala)) (middle of chain) => 59.81 ADP + 58.8062 Phosphate + 0.7498 PPi + 59.81 H+ + Biomass